Chorismate biosynthesis in Petrotoga sibirica

Class: Metabolic intermediate biosynthesis. Proteins placed by automatic annotation (unreviewed entries).

Sub-pathway: chorismate from D-erythrose 4-phosphate and phosphoenolpyruvate
Step 3 of 7: 3-dehydroquinate dehydratase (EC 4.2.1.10). Genes: aroQ (C8D74_103126, A0A4R8EVH1)
  3-dehydroquinate = 3-dehydroshikimate + H2O [RHEA:21096]
Step 4 of 7: shikimate dehydrogenase (NADP(+)) (EC 1.1.1.25). Genes: C8D74_103123 (A0A4R8EVI8)
  shikimate + NADP(+) = 3-dehydroshikimate + NADPH + H(+) [RHEA:17737]
Step 5 of 7: shikimate kinase (EC 2.7.1.71). Genes: aroK (C8D74_103125, A0A4R8EZZ3)
  shikimate + ATP = 3-phosphoshikimate + ADP + H(+) [RHEA:13121]
Step 6 of 7: 3-phosphoshikimate 1-carboxyvinyltransferase (EC 2.5.1.19). Genes: aroA (C8D74_103122, A0A4R8F002)
  3-phosphoshikimate + phosphoenolpyruvate = 5-O-(1-carboxyvinyl)-3-phosphoshikimate + phosphate [RHEA:21256]

Not placed at a step:
Other members. Genes: C8D74_103124 (A0A4R8F1R9)
